MAPK signaling pathway - yeast - Candida orthopsilosis
KEGG pathway cot04011
Organism: Candida orthopsilosis (Eukaryotes > Fungi > Ascomycetes > Pichiomycetes)
Genes are placed on KEGG's reference pathway by orthology. The organism may not use every step.
Class: Environmental Information Processing > Signal transduction

Interactions and regulation (reference wiring, genes placed by orthology)
CORT_0B08400 [MFAL] activates CORT_0D03150 [STE2].
CORT_0D03150 [STE2] activates CORT_0F01490 [GPA1].
CORT_0F01490 [GPA1] dissociates from the complex of CORT_0G02730 [GNG] + CORT_0A10410 [GNB1].
The complex of CORT_0G02730 [GNG] + CORT_0A10410 [GNB1] activates CORT_0H00260 [FAR1] and the complex of CORT_0B02470 [PAK1] + CORT_0A04650 [CLA4].
CORT_0H00260 [FAR1] binds CORT_0E05940 [CDC24].
CORT_0E05940 [CDC24] activates CORT_0A06630 [CDC42].
CORT_0A06630 [CDC42] activates the complex of CORT_0B02470 [PAK1] + CORT_0A04650 [CLA4] and CORT_0A01710 [BNI1].
CORT_0C02190 [CSNK1]/CORT_0C03730 [CSNK1] inhibits CORT_0D03150 [STE2] and CORT_0B08580 [STE3] by phosphorylation.
CORT_0B08580 [STE3] activates CORT_0F01490 [GPA1].
CORT_0C06280 [NEDD4] inhibits CORT_0D03150 [STE2] and CORT_0B08580 [STE3] by ubiquitination.
CORT_0B02990 [SST2] inhibits CORT_0F01490 [GPA1].
CORT_0E01370 [RGA1_2] inhibits CORT_0A06630 [CDC42].
CORT_0E01710 [BEM3] inhibits CORT_0A06630 [CDC42].
CORT_0E00980 [BEM1] binds CORT_0A06630 [CDC42], the complex of CORT_0B02470 [PAK1] + CORT_0A04650 [CLA4] and CORT_0E05940 [CDC24].
CORT_0B02470 [PAK1] activates CORT_0A10600 [STE11] by phosphorylation.
CORT_0A10600 [STE11] activates CORT_0D02490 [STE7] by phosphorylation.
CORT_0D02490 [STE7] activates CORT_0B01250 [ERK]/CORT_0D05290 [ERK] by phosphorylation.
CORT_0B01250 [ERK]/CORT_0D05290 [ERK] activates CORT_0A01710 [BNI1], CORT_0A07880 [STE12] and CORT_0H00260 [FAR1] by phosphorylation.
CORT_0H00260 [FAR1] inhibits CORT_0D05170 [CDC28].
CORT_0A07880 [STE12] binds CORT_0H01420 [MCM1].
CORT_0A07880 [STE12] induces expression of CORT_0A05570 [FUS1].
CORT_0C04320 [STE50] binds CORT_0A10600 [STE11].
CORT_0E03910 [PTP2_3] inhibits CORT_0B01250 [ERK]/CORT_0D05290 [ERK] by dephosphorylation.
CORT_0A04470 [MSG5] inhibits CORT_0B01250 [ERK]/CORT_0D05290 [ERK] by dephosphorylation.
CORT_0F04480 [PDPK1]/CORT_0G00870 [PDPK1] activates CORT_0C03120 [PRKCA] by phosphorylation.
CORT_0C03120 [PRKCA] activates CORT_0G04400 [BCK1] by phosphorylation.
CORT_0G04400 [BCK1] activates CORT_0A08790 [MKK1_2] by phosphorylation.
CORT_0A08790 [MKK1_2] activates CORT_0A00210 [MAPK7] by phosphorylation.
CORT_0A00210 [MAPK7] activates CORT_0E04370 [RLM1] by phosphorylation.
CORT_0A00210 [MAPK7] activates CORT_0C01990 [PAF1] and the complex of CORT_0B10160 [SWI4] + CORT_0A03980 [SWI6].
CORT_0A00210 [MAPK7] indirectly inhibits CORT_0D06510 [MIH1].
CORT_0D06510 [MIH1] activates the complex of CORT_0D05170 [CDC28] + CORT_0A13360 [CLB2] by dephosphorylation.
CORT_0C01990 [PAF1] induces expression of CORT_0A04060 [1,3-beta-glucan synthase]/CORT_0B07640 [1,3-beta-glucan synthase]/CORT_0B10770 [1,3-beta-glucan synthase].
CORT_0E04370 [RLM1] induces expression of CORT_0A04060 [1,3-beta-glucan synthase]/CORT_0B07640 [1,3-beta-glucan synthase]/CORT_0B10770 [1,3-beta-glucan synthase].
CORT_0E03910 [PTP2_3] inhibits CORT_0A00210 [MAPK7] by dephosphorylation.
CORT_0A04470 [MSG5] inhibits CORT_0A00210 [MAPK7] by dephosphorylation.
CORT_0C03330 [WSC]/CORT_0F02880 [WSC] activates CORT_0A11100 [ROM1_2].
CORT_0A11100 [ROM1_2] activates CORT_0A00320 [RHOA].
CORT_0A00320 [RHOA] activates CORT_0C03120 [PRKCA] and the complex of CORT_0A00670 [BNR1] + CORT_0A01710 [BNI1].
CORT_0B06500 [TUS1] activates CORT_0A00320 [RHOA].
CORT_0G03390 [BEM2] inhibits CORT_0A00320 [RHOA].
CORT_0H00170 [SAC7] inhibits CORT_0A00320 [RHOA].
CORT_0D02830 [SPA2] activates CORT_0A08790 [MKK1_2] and CORT_0A00210 [MAPK7].
CORT_0A03980 [SWI6] induces expression of CORT_0A04060 [1,3-beta-glucan synthase]/CORT_0B07640 [1,3-beta-glucan synthase]/CORT_0B10770 [1,3-beta-glucan synthase].
CORT_0G01130 [SHO1] activates CORT_0A06630 [CDC42].
CORT_0G01130 [SHO1] binds CORT_0A10600 [STE11], CORT_0C04320 [STE50] and CORT_0C02430 [PBS2].
CORT_0A06630 [CDC42] activates the complex of CORT_0A04650 [CLA4] + CORT_0B02470 [PAK1].
CORT_0A06630 [CDC42] binds CORT_0C04320 [STE50].
The complex of CORT_0A04650 [CLA4] + CORT_0B02470 [PAK1] activates CORT_0A10600 [STE11] by phosphorylation.
CORT_0A10600 [STE11] activates CORT_0C02430 [PBS2] by phosphorylation.
CORT_0C02430 [PBS2] activates CORT_0A11180 [P38] by phosphorylation.
CORT_0A11180 [P38] activates CORT_0B10260 [HOT1] and CORT_0A05380 [MSN2_4] by phosphorylation.
CORT_0A11180 [P38] inhibits CORT_0B11490 [SKO1] and CORT_0F00720 [HSL1] by phosphorylation.
CORT_0A05380 [MSN2_4] binds CORT_0H01420 [MCM1].
CORT_0A05380 [MSN2_4] induces expression of CORT_0A03860 [katE]/CORT_0A03870 [katE]/CORT_0A07150 [katE].
CORT_0B10260 [HOT1] induces expression of CORT_0C06540 [GPD1]/CORT_0F02760 [GPD1].
CORT_0B11490 [SKO1] activates the complex of CORT_0C00340 [SSN6] + CORT_0B10590 [TUP1].
CORT_0B11490 [SKO1] inhibits and induces expression of CORT_0B05690 [GRE2] group (CORT_0B05690 [GRE2], CORT_0B05760 [GRE2], CORT_0E06470 [GRE2], CORT_0F02530 [GRE2]).
The complex of CORT_0C00340 [SSN6] + CORT_0B10590 [TUP1] inhibits and induces expression of CORT_0B05690 [GRE2] group.
CORT_0F00720 [HSL1] inhibits CORT_0G00960 [SWE1].
CORT_0G00960 [SWE1] inhibits the complex of CORT_0D05170 [CDC28] + CORT_0A13360 [CLB2] by phosphorylation.
CORT_0A04740 [OPY2] binds CORT_0C04320 [STE50].
CORT_0A01540 [SLN1]/CORT_0C04900 [SLN1] activates CORT_0A06010 [YPD1] by phosphorylation.
CORT_0A06010 [YPD1] inhibits CORT_0G00340 [SSK1] by phosphorylation.
CORT_0G00340 [SSK1] activates CORT_0E03090 [SSK2] by phosphorylation.
CORT_0E03090 [SSK2] activates CORT_0C02430 [PBS2] by phosphorylation.
CORT_0D03840 [PTC1] inhibits CORT_0A11180 [P38] by dephosphorylation.
CORT_0E03910 [PTP2_3] inhibits CORT_0A11180 [P38] by dephosphorylation.
CORT_0G01130 [SHO1] activates CORT_0E05940 [CDC24].
CORT_0A06630 [CDC42] activates CORT_0B02470 [PAK1] and CORT_0B09680 [YWHAE].
CORT_0B09680 [YWHAE] activates CORT_0B02470 [PAK1].
CORT_0C04320 [STE50] activates CORT_0A10600 [STE11].
CORT_0A04740 [OPY2] activates CORT_0C04320 [STE50].
CORT_0A07880 [STE12] binds CORT_0C03220 [TEAD] and CORT_0D04090 [MSS11].

Genes
CORT_0B08400: Mfalpha alpha factor mating pheromone precursor [K11234]
CORT_0D03150: Ste2 receptor for alpha factor mating pheromone, MFalpha [K11213]
CORT_0B08580: Ste3 protein [K04627]
CORT_0C02190: Yck2 protein [K02218; EC 2.7.11.1]
CORT_0C03730: casein kinase [K02218; EC 2.7.11.1]
CORT_0C06280: Rsp5 E3 ubiquitin ligase [K10591; EC 2.3.2.26]
CORT_0F01490: Cag1 alpha subunit of heterotrimeric G protein [K19860]
CORT_0A10410: Ste4 Beta subunit of heterotrimeric G protein [K04536]
CORT_0G02730: Ste18 protein [K07973]
CORT_0B02990: Sst2 protein [K19838]
CORT_0E05940: Cdc24 GDP-GTP exchange factor [K11236]
CORT_0A06630: Cdc42 Rho-type GTPase [K04393]
CORT_0E01370: Rga2 GTPase-activating protein (GAP) [K19839]
CORT_0E01710: Bem3 GTPase-activating protein (GAP) for Rho-type GTPase Cdc42p [K19840]
CORT_0E00980: Bem1 protein [K11237]
CORT_0B02470: Cst20 protein kinase [K04409; EC 2.7.11.1]
CORT_0A04650: Cla4 Ser/Thr kinase [K19833; EC 2.7.11.1]
CORT_0A01710: Bni1 formin [K11238]
CORT_0A10600: Ste11 protein [K11228; EC 2.7.11.25]
CORT_0C04320: Ste50 protein [K19841]
CORT_0D02490: Hst7 MAP kinase kinase [K11226; EC 2.7.12.2]
CORT_0B01250: Cek1 protein kinase [K04371; EC 2.7.11.24]
CORT_0D05290: Cek2 MAP kinase [K04371; EC 2.7.11.24]
CORT_0E03910: hypothetical protein [K19806; EC 3.1.3.48]
CORT_0A04470: Cpp1 MAPK phosphatase [K11240; EC 3.1.3.48]
CORT_0A07880: Cph1 transcription factor [K11215]
CORT_0H01420: Mcm1 transcription factor [K12412]
CORT_0A05570: Fus1 protein [K11243]
CORT_0H00260: Far1 protein [K06652]
CORT_0D05170: Cdc28 cyclin-dependent protein kinase [K04563; EC 2.7.11.22]
CORT_0C03330: Wsc1 cell wall component [K11244]
CORT_0F02880: Wsc2 protein [K11244]
CORT_0A11100: Rom2 GDP/GTP exchange factor [K19842]
CORT_0B06500: Tus1 guanine nucleotide exchange factor [K19843]
CORT_0D04400: phosphatidylinositol-4-kinase [K00888; EC 2.7.1.67]
CORT_0B03260: Mss4 phosphatidylinositol-4-phosphate 5-kinase [K00889; EC 2.7.1.68]
CORT_0A00320: Rho1 GTPase [K04513]
CORT_0G03390: Bem2 Rho1p GTPase activating protein (GAP) [K19844]
CORT_0H00170: Sac7 GTPase activating protein (GAP) for RHO1 [K19845]
CORT_0A00670: Bnr1 formin [K17971]
CORT_0C03120: Pkc1 hypothetical protein kinase C [K02677; EC 2.7.11.13]
CORT_0F04480: Pkh3 protein [K06276; EC 2.7.11.1]
CORT_0G00870: serine/threonine protein kinase [K06276; EC 2.7.11.1]
CORT_0G04400: Bck1 protein [K11229; EC 2.7.11.25]
CORT_0A08790: Mkk2 protein [K08294; EC 2.7.12.2]
CORT_0D02830: Spa2 protein [K19846]
CORT_0A00210: Mkc1 MAP kinase [K04464; EC 2.7.11.24]
CORT_0E04370: Rlm1 transcription factor [K09265]
CORT_0A04060: Gsl2 protein [K00706; EC 2.4.1.34]
CORT_0B07640: Gsc1 subunit of beta-1,3-glucan synthase [K00706; EC 2.4.1.34]
CORT_0B10770: Gsl1 Beta-1,3-glucan synthase subunit [K00706; EC 2.4.1.34]
CORT_0C01990: hypothetical protein [K15174]
CORT_0B10160: Swi4 component of the SBF transcription complex [K06649]
CORT_0A03980: Swi6 component of the MBF and SBF transcription complexes [K06648]
CORT_0D06510: Mih1 protein phosphatase [K02555; EC 3.1.3.48]
CORT_0A13360: Clb2 B-type mitotic cyclin (cyclin-dependent protein kinase regulatory subunit) [K23469]
CORT_0G01130: Ssu81 adaptor protein [K11246]
CORT_0A04740: Opy2 protein [K19850]
CORT_0A01540: Sln1 hypothetical proteinistidine kinase [K11231; EC 2.7.13.3]
CORT_0C04900: hypothetical protein [K11231; EC 2.7.13.3]
CORT_0A06010: Ypd1 protein [K11232]
CORT_0G00340: Ssk1 H [K11233]
CORT_0E03090: Ssk2 protein [K11230; EC 2.7.11.25]
CORT_0C02430: Pbs2 MAPK kinase (MAPKK) [K11227; EC 2.7.12.2]
CORT_0A11180: Hog1 MAP kinase [K04441; EC 2.7.11.24]
CORT_0D03840: Ptc1 protein phosphatase [K19704; EC 3.1.3.16]
CORT_0B10260: hypothetical protein [K19815]
CORT_0C06540: Gpd1 protein [K00006; EC 1.1.1.8]
CORT_0F02760: Gpd2 protein [K00006; EC 1.1.1.8]
CORT_0A05380: Msn4 zinc finger transcription factor [K09468]
CORT_0A03860: hypothetical protein [K03781; EC 1.11.1.6]
CORT_0A03870: hypothetical protein [K03781; EC 1.11.1.6]
CORT_0A07150: Cat1 catalase [K03781; EC 1.11.1.6]
CORT_0B11490: Sko1 bZIP domain transcription factor [K09051]
CORT_0C00340: Ssn6 protein [K06665]
CORT_0B10590: Tup1 transcriptional corepressor [K06666]
CORT_0B05690: NADPH-dependent methylglyoxal reductase [K17741; EC 1.1.1.283]
CORT_0B05760: hypothetical protein [K17741; EC 1.1.1.283]
CORT_0E06470: Grp2 methylglyoxal reductase [K17741; EC 1.1.1.283]
CORT_0F02530: Gre2 protein [K17741; EC 1.1.1.283]
CORT_0F00720: Hsl1 probable protein kinase [K02515; EC 2.7.11.-]
CORT_0G00960: Swe1 protein kinase [K03114; EC 2.7.11.1]
CORT_0B09680: Bmh1 14-3-3 protein [K06630]
CORT_0D04090: Mss11 transcriptional activator [K19816]
CORT_0C03220: Tec1 TEA/ATTS transcription factor [K09448]
